Gut microbiome atlas model msp_0351: Cyanoamino acid metabolism
Organism: unclassified Bacteroides (metagenomic species pangenome msp_0351)
5 reactions.
The model file names no subsystems; reactions are grouped by the subsystem or pathway that their identifiers have in BiGG, VMH, KEGG or MetaCyc, so a group may be only a fragment of its pathway.

reaction | equation | compartment | EC | gene rule | PMID
gamma-Amino-gamma-cyanobutanoate aminohydrolase | NH3 + L-Glutamate => 2 H2O + H+ + 4-Amino-4-cyanobutanoic acid | cytosol | 3.5.5.1 | - | -
amygdalin beta-glucosidase | H2O + (R)-Amygdalin => D-Glucose + (R)-Prunasin | cytosol | 3.2.1.117 | - | -
(R)-Prunasin beta-D-glucohydrolase | H2O + (R)-Prunasin => D-Glucose + Mandelonitrile | cytosol | 3.2.1.118 | - | -
alpha-Aminopropiononitrile aminohydrolase | NH3 + Alanine => 2 H2O + H+ + alpha-Aminopropiononitrile | cytosol | 3.5.5.1 | - | -
nitrilase | NH3 + L-Alanine => 2 H2O + H+ + alpha-Aminopropiononitrile | cytosol | 3.5.5.1 | - | -